Organism: Carpinus fangiana
Source: MapMan bin assignment (PLAZA 5.0)

P-coumarate:CoA ligase (3):
Cfa004162, Cfa013516, Cfa016034

MapMan bin: Coenzyme metabolism > prenylquinone biosynthesis > 4-hydroxybenzoate biosynthesis
Identifier: 7.8.1
Parent bin: Coenzyme metabolism > prenylquinone biosynthesis
Child terms with annotated genes: Coenzyme metabolism > prenylquinone biosynthesis > 4-hydroxybenzoate biosynthesis > p-coumarate:CoA ligase (4CL) (3)
